Heme A biosynthesis in Pyruvatibacter mobilis

Class: Porphyrin-containing compound metabolism. Proteins placed by automatic annotation (unreviewed entries).

Sub-pathway: heme A from heme O
Step 1 of 1: heme a synthase (EC 1.17.99.9). Genes: ctaA (GTQ45_08960, A0A845QBC7)
  Fe(II)-heme o + 2 A + H2O = Fe(II)-heme a + 2 AH2 [RHEA:63388]
